Pathway: Bacterial chemotaxis - Microlunatus sp. Gsoil 973
KEGG pathway micg02030
Organism: Microlunatus sp. Gsoil 973 (Prokaryotes > Bacteria > Actinomycetota > Microlunatus)
The steps and any description are KEGG's general ones. This genome's genes are matched to them by orthology.
Class: Cellular Processes > Cell motility

Chemotaxis is the process by which cells sense chemical gradients in their environment and then move towards more favorable conditions. In chemotaxis, events at the receptors control autophosphorylation of the CheA histidine kinase, and the phosphohistidine is the substrate for the response regulator CheY, which catalyzes the transfer of the phosphoryl group to a conserved aspartate. The resulting CheY-P can interact with the switch mechanism in the motor. This interaction causes a change in behavior, such as in direction or speed of rotation of flagella.

## Interactions and regulation (reference wiring, genes placed by orthology)
* GJV80_17835 [cheA] activates GJV80_17840 [cheB] by phosphorylation.
* GJV80_17840 [cheB] activates and inhibits GJV80_17825 [mcp] by demethylation.
* GJV80_17825 [mcp] activates the complex of GJV80_17830 [cheW]/GJV80_17855 [cheW] + GJV80_17835 [cheA].
* GJV80_09715 [cheR]/GJV80_17845 [cheR] activates and inhibits GJV80_17825 [mcp] by methylation.

## Genes
* GJV80_17825: HAMP domain-containing protein [K03406]
* GJV80_17835: response regulator [K03407; EC 2.7.13.3]
* GJV80_17830: hypothetical protein [K03408]
* GJV80_17855: hypothetical protein [K03408]
* GJV80_17840: response regulator [K03412; EC 3.1.1.61, 3.5.1.44]
* GJV80_09715: PAS domain-containing protein [K00575; EC 2.1.1.80]
* GJV80_17845: hypothetical protein [K00575; EC 2.1.1.80]
